Non-phosphorylated Entner-Doudoroff pathway in Yokenella regensburgei W13

Genome GCF_012109195.1 (Gammaproteobacteria); 8 of 11 orthologous groups present.

- Gdh, Glucose 1-dehydrogenase (COG1063; EC 1.1.1.47): HEC60_RS04035 (WP_167808793.1, 358 aa), HEC60_RS04045 (WP_167808794.1, 347 aa), HEC60_RS05855 (WP_167808919.1, 339 aa), HEC60_RS17340 (WP_038253650.1, 341 aa)
- GntK, Gluconate kinase (COG3265; EC 2.7.1.12): HEC60_RS16555 (WP_006817591.1, 176 aa)
- GntF, Gluconate kinase (COG1070; EC 2.7.1.12): HEC60_RS13525 (WP_161616178.1, 492 aa), HEC60_RS14960 (WP_167809564.1, 522 aa), HEC60_RS15680 (WP_161616257.1, 476 aa), HEC60_RS17130 (WP_167809659.1, 484 aa), HEC60_RS18295 (WP_167809735.1, 489 aa)
- Gad, Gluconate dehydratase (COG4948; EC 4.2.1.39): HEC60_RS04955 (WP_120816378.1, 321 aa), HEC60_RS05850 (WP_038257563.1, 404 aa), HEC60_RS17765 (WP_167809711.1, 382 aa)
- CutA, Glyceraldehyde dehydrogenase large chain (COG1529; EC 1.2.99.8): HEC60_RS01300 (WP_167808536.1, 1071 aa), HEC60_RS20640 (WP_161616004.1, 956 aa), HEC60_RS20715 (WP_038252411.1, 767 aa)
- CutB, Glyceraldehyde dehydrogenase medium chain (COG1319; EC 1.2.99.8): HEC60_RS01300 (WP_167808536.1, 1071 aa), HEC60_RS20645 (WP_006816935.1, 259 aa), HEC60_RS20710 (WP_167809847.1, 291 aa)
- CutC, Glyceraldehyde dehydrogenase small chain (COG2080; EC 1.2.99.8): HEC60_RS01305 (WP_006819189.1, 152 aa), HEC60_RS20640 (WP_161616004.1, 956 aa), HEC60_RS20705 (WP_006816948.1, 158 aa)
- GarK, Glycerate 2-kinase (COG1929; EC 2.7.1.165): HEC60_RS11745 (WP_167809345.1, 382 aa)
Not found in this genome: Gld (COG2303), Gnl (COG3386), GckA (COG2379)
